One subsystem of Paraburkholderia_fungorum_MAG_01_testmultiplegenomes (TheMEMOLab/SalmonMicrobialGenomeAtlas_SMGA), a genome-scale metabolic model of Paraburkholderia fungorum: 9 reactions and 9 genes.

reaction | equation | compartment | EC | gene rule | PMID
D-Fructose 1-Phosphate D-Glyceraldehyde-3-Phosphate-Lyase | D-Fructose 1-phosphate <=> Dihydroxyacetone phosphate + D-Glyceraldehyde | cytosol | 4.1.2.13 | Paraburkholderia_fungorum_MAG_01__testmultiplegenomes.RAST.CDS.2180 | -
mannose-1-phosphate guanylyltransferase | GTP + proton + D-Mannose 1-phosphate => GDP-alpha-D-mannose(2-) + Diphosphate | cytosol | 2.7.7.13 | Paraburkholderia_fungorum_MAG_01__testmultiplegenomes.RAST.CDS.2245 | -
GDP-D-Mannose Dehydratase | GDP-alpha-D-mannose(2-) => GDP-4-dehydro-6-deoxy-alpha-D-mannose(2-) + Water | cytosol | 4.2.1.47 | Paraburkholderia_fungorum_MAG_01__testmultiplegenomes.RAST.CDS.2249 | -
GDP-L-Fucose Synthase | GDP-4-dehydro-6-deoxy-alpha-D-mannose(2-) + proton + Nicotinamide adenine dinucleotide phosphate - reduced => GDP-L-fucose(2-) + Nicotinamide adenine dinucleotide phosphate | cytosol | 1.1.1.271 | Paraburkholderia_fungorum_MAG_01__testmultiplegenomes.RAST.CDS.2250 | -
Mannose-1-Phosphate Guanylyltransferase (GDP) | GDP + proton + D-Mannose 1-phosphate => GDP-alpha-D-mannose(2-) + hydrogenphosphate | cytosol | 2.7.7.22 | Paraburkholderia_fungorum_MAG_01__testmultiplegenomes.RAST.CDS.2245 | -
Mannose-6-Phosphate Isomerase | D-Mannose 6-phosphate <=> D-Fructose 6-phosphate | cytosol | 5.3.1.8 | Paraburkholderia_fungorum_MAG_01__testmultiplegenomes.RAST.CDS.349 or Paraburkholderia_fungorum_MAG_01__testmultiplegenomes.RAST.CDS.2245 or Paraburkholderia_fungorum_MAG_01__testmultiplegenomes.RAST.CDS.910 | -
mannose isomerase | D-Mannose <=> D-Fructose | cytosol | - | Paraburkholderia_fungorum_MAG_01__testmultiplegenomes.RAST.CDS.28 | -
Hexokinase (D-Fructose:ATP) | ATP + D-Fructose => ADP + D-Fructose 6-phosphate + proton | cytosol | 2.7.1.1, 2.7.1.4 | Paraburkholderia_fungorum_MAG_01__testmultiplegenomes.RAST.CDS.29 | -
xylose isomerase | D-glucose <=> D-Fructose | cytosol | 5.3.1.5 | Paraburkholderia_fungorum_MAG_01__testmultiplegenomes.RAST.CDS.1818 | -

Subsystem: Fructose and mannose metabolism